Photosynthesis > photophosphorylation > photosystem II > photosynthetic acclimation > non-photochemical quenching (NPQ) > qH-type antenna quenching
Lotus japonicus, MapMan bin assignment (PLAZA 5.0)

Identifier: 1.1.1.5.3.2
Parent bin: Photosynthesis > photophosphorylation > photosystem II > photosynthetic acclimation > non-photochemical quenching (NPQ)
Child terms with annotated genes: Photosynthesis > photophosphorylation > photosystem II > photosynthetic acclimation > non-photochemical quenching (NPQ) > qH-type antenna quenching > NPQ-regulatory lipocalin (LCNP) (1); Photosynthesis > photophosphorylation > photosystem II > photosynthetic acclimation > non-photochemical quenching (NPQ) > qH-type antenna quenching > NPQ-regulatory protein (SOQ1) (1); Photosynthesis > photophosphorylation > photosystem II > photosynthetic acclimation > non-photochemical quenching (NPQ) > qH-type antenna quenching > NPQ-regulatory protein (ROQH1) (2)

Photosynthesis > photophosphorylation > photosystem II > photosynthetic acclimation > non-photochemical quenching (NPQ) > qH-type antenna quenching > NPQ-regulatory lipocalin (LCNP) (1):
- LjContig00308g0005180

Photosynthesis > photophosphorylation > photosystem II > photosynthetic acclimation > non-photochemical quenching (NPQ) > qH-type antenna quenching > NPQ-regulatory protein (SOQ1) (1):
- Lj1g0018442

Photosynthesis > photophosphorylation > photosystem II > photosynthetic acclimation > non-photochemical quenching (NPQ) > qH-type antenna quenching > NPQ-regulatory protein (ROQH1) (2):
- Lj3g0005938
- Lj3g0004618
